Cytoskeleton organisation > microfilament network > actin polymerisation > Arp2/3 actin polymerization initiation complex > component ArpC3
Eucalyptus grandis, MapMan bin assignment (PLAZA 5.0)

Identifier: 20.2.2.1.5
Parent bin: Cytoskeleton organisation > microfilament network > actin polymerisation > Arp2/3 actin polymerization initiation complex

Genes assigned to this bin (3):
- Eucgr.I02126
- Eucgr.L01822
- LOC104438608 (actin-related protein 2/3 complex subunit 3)
